A KEGG organism pathway
Organism: Sarcophilus harrisii (Tasmanian devil) (Eukaryotes > Animals > Mammals > other Metatheria)
Derived from the reference map by orthology, which does not show that the pathway is active here.

## Interactions and regulation (reference wiring, genes placed by orthology)
* Key: -> activation, -| inhibition, => induced expression, =| repressed expression, --- binding, -+- dissociation, ..> indirect effect, -/- lost interaction, ... state change.
* Acetylcholine -> CHRM1 group (CHRM1, CHRM2, CHRM3, CHRM4, CHRM5)
* L-Adrenaline/L-Noradrenaline -> ADRA1A group (ADRA1A, ADRA1B, ADRA2A, ADRA2B, ADRA2C, ADRB1, ADRB2, ADRB3)
* Dopamine -> DRD1 group (DRD1, DRD2, DRD3, DRD4, DRD5)
* GHRL -> GHSR
* KISS1 -> KISS1R
* POMC -> MC1R group (MC1R, MC2R, MC3R, MC4R, MC5R)
* F2 group (F2, PLG, GZMA, 100913350 [PRSS1_2_3], 100916403 [PRSS1_2_3], 100928222 [PRSS1_2_3], 100929943 [PRSS1_2_3], 100930202 [PRSS1_2_3], 100935321 [PRSS1_2_3]) -> F2R group (F2R, F2RL1, F2RL2, F2RL3)
* UTS2 -> UTS2R
* Anandamide/2-Arachidonoylglycerol -> CNR1/CNR2
* 2-Acetyl-1-alkyl-sn-glycero-3-phosphocholine -> PTAFR
* CALCB group (CALCB, ADM, ADM2, IAPP) -> CALCR/CALCRL
* CRH group (CRH, UCN, UCN3, 111718575 [CRH]) -> CRHR1/100932343 [CRHR2]
* Calcitonin -> CALCR/CALCRL
* LYPD6 group (LYPD6, LYPD6B, PATE2, 100917744 [SLURP1], 100914882 [LYNX1], 100923418 [PATE]) -> CHRNA1 group (CHRNA1, CHRNA2, CHRNA3, CHRNA4, CHRNA5, CHRNA6, CHRNA7, CHRNA9, CHRNA10, CHRNB1, CHRNB2, CHRNB3, CHRNB4, CHRND, CHRNE, CHRNG)
* N-Acetylaspartylglutamate -> GRIN1 group (GRIN1, GRIN2A, GRIN2B, GRIN2C, GRIN2D, GRIN3A, GRIN3B)
* 4-Aminobutanoate -> GABRA1 group (GABRA1, GABRA5, GABRA6, GABRA4, GABRA2, GABRA3, GABRB2, GABRB3, GABRB1, GABRD, GABRE, GABRG2, GABRG1, GABRP, GABRR3, GABRR1, GABRR2, GABRQ, 100915681 [GABRG])
* Acetylcholine -> CHRNA1 group
* Serotonin -> HTR1E group (HTR1E, HTR1A, HTR1D, HTR1B, HTR1F, HTR2A, HTR2C, HTR2B, HTR4, HTR5A, HTR6, HTR7, 100927922 [HTR5])
* Histamine -> HRH1 group (HRH1, HRH2, HRH3, HRH4, 100924868 [HRH3])
* Tyramine/Tryptamine/Octopamine -> TAAR1 group (TAAR1, TAAR5, 100929157 [TAAR], 100929415 [TAAR], 100929669 [TAAR], 100930712 [TAAR], 100930974 [TAAR], 100931504 [TAAR], 100932804 [TAAR], 100933328 [TAAR], 111720691 [TAAR], 116423563 [TAAR], 116423590 [TAAR], 116423592 [TAAR], 116423593 [TAAR], 116423594 [TAAR])
* MLN -> MLNR
* NMU -> NMUR2
* NPFF -> NPFFR2
* PRLH -> PRLHR
* PMCH -> MCHR1/MCHR2
* GNRH1/GNRH2 -> GNRHR/GNRHR2
* TRH -> TRHR/100913207 [TRHR]/100931976 [TRHR]
* GIP -> GIPR
* GCG -> GCGR
* GCG -> GLP1R/GLP2R
* ATP/UTP/ADP -> P2RX2 group (P2RX2, P2RX3, P2RX4, P2RX5, P2RX7, P2RX6, 100922880 [P2RX7])
* L-Glutamate -> GRIA1 group (GRIA1, GRIA2, GRIA3, GRIA4, GRIK1, GRIK2, GRIK3, GRIK4, GRIK5, GRID1, GRID2, GRIN1, GRIN2A, GRIN2B, GRIN2C, GRIN2D, GRIN3A, GRIN3B)
* L-Aspartate -> GRIA1 group
* L-Cysteate -> GRIA1 group
* L-Homocysteic acid -> GRIA1 group
* APELA -> APLNR
* AGT -> AGTR1/AGTR2
* NPY/PYY/PPY -> NPY1R group (NPY1R, NPY2R, NPY4R2, NPY5R, GPR83, 100934740 [GPR83])
* NPS -> NPSR1
* FSHB/CGA -> FSHR
* LHB/CGA -> LHCGR
* TSHB/CGA -> TSHR
* GPHA2/GPHB5 -> TSHR
* Melatonin -> GPR50/MTNR1A/MTNR1B
* 1-Acyl-sn-glycerol 3-phosphate -> LPAR4 group (LPAR4, LPAR1, LPAR2, LPAR3, 100932534 [LPAR1])
* PTH/PTH2 -> PTH1R/PTH2R
* ADCYAP1 -> ADCYAP1R1
* Glycine -> GLRA1 group (GLRA1, GLRA2, GLRA3, GLRB)
* beta-Alanine -> GLRA1 group
* Taurine -> GLRA1 group
* N-Arachidonyldopamine -> TRPV1
* NMB/GRP -> NMBR/GRPR/BRS3
* KNG1 -> BDKRB1/BDKRB2
* C3 -> C3AR1
* Bombesin -> NMBR/GRPR/BRS3
* NTS -> NTSR1
* POMC group (POMC, PENK, PDYN, PNOC) -> OPRD1 group (OPRD1, OPRK1, OPRM1, OPRL1)
* Morphine -> OPRD1 group
* Endomorphin-1/Endomorphin-2 -> OPRD1 group
* Prostaglandin D2 -> PTGDR
* Prostaglandin E2 -> PTGER1/PTGER3/PTGER4
* Sphingosine 1-phosphate/Sphinganine 1-phosphate -> S1PR1 group (S1PR1, S1PR3, S1PR2, S1PR4, S1PR5)
* Leukotriene B4 -> LTB4R/LTB4R2
* VIP -> VIPR1/VIPR2
* N-Oleoyldopamine -> TRPV1
* Anandamide -> TRPV1
* Porphyrin -> TSPO/TSPO2
* Palmitoylethanolamide -> TRPV1
* C5 -> C5AR1/105750200 [C5AR1]
* CCK -> CCKAR/CCKBR
* VGF -> C3AR1
* Lipoxin A4 -> 100915075 [FPRL]/100932487 [FPRL]/111720241 [FPRL]
* OXT -> OXTR
* SST/116422853 [CORT] -> SSTR1 group (SSTR1, SSTR2, SSTR3, SSTR4, SSTR5)
* Prostaglandin F2alpha -> PTGFR
* Prostaglandin I2 -> PTGIR
* Thromboxane A2 -> TBXA2R
* AGT -> MAS1
* RLN3 group (RLN3, INSL3, INSL5, 100929042 [RLN1_2]) -> RXFP1 group (RXFP1, RXFP2, RXFP3, 100931707 [RXFP2], 116421973 [RXFP3])
* L-Glutamate/L-Aspartate/L-Cysteate -> GRM1 group (GRM1, GRM2, GRM3, GRM4, GRM5, GRM6, GRM7, GRM8)
* 100922992 [GH] -> GHR
* Cortisol -> NR3C1
* Triiodothyronine/Thyroxine -> THRA/THRB
* EDN1/EDN2/EDN3 -> EDNRA/EDNRB
* GAL -> GALR1/GALR2
* SPX -> GALR1/GALR2
* TAC1/TAC4 -> TACR1
* TAC3 -> TACR3
* Adenosine -> ADORA1 group (ADORA1, ADORA2A, ADORA2B, ADORA3)
* ATP/UTP/ADP -> P2RY2 group (P2RY2, P2RY1, P2RY4, P2RY6, LPAR6, LPAR4, GPR35, P2RY14, P2RY8, P2RY11, P2RY13, 100914338 [P2RY10], 100933185 [P2RY10], 100921175 [CXCR8], 100921444 [CXCR8])
* Leukotriene C4/Leukotriene D4/Leukotriene E4 -> CYSLTR1/CYSLTR2
* 4-Aminobutanoate -> GABBR1/GABBR2/GPR156
* LEP -> LEPR
* PRL -> PRLR
* Progesterone -> PGRMC1/PGRMC2
* Progesterone -> PAQR6/PAQR9
* Progesterone -> the complex of PGRMC1/PGRMC2 + TMEM97

## Genes
* CHRM1 (100919191): muscarinic acetylcholine receptor M1 [K04129]
* CHRM2 (100925629): muscarinic acetylcholine receptor M2 [K04130]
* CHRM3 (100916387): muscarinic acetylcholine receptor M3 [K04131]
* CHRM4 (100929864): LOW QUALITY PROTEIN: muscarinic acetylcholine receptor M4 [K04132]
* CHRM5 (100916942): muscarinic acetylcholine receptor M5 [K04133]
* ADRA1A (100931456): alpha-1A adrenergic receptor isoform X2 [K04135]
* ADRA1B (100933002): alpha-1B adrenergic receptor [K04136]
* ADRA2A (100929353): alpha-2A adrenergic receptor [K04138]
* ADRA2B (100926877): alpha-2B adrenergic receptor [K04139]
* ADRA2C (100927538): LOW QUALITY PROTEIN: alpha-2C adrenergic receptor [K04140]
* ADRB1 (116421895): beta-1 adrenergic receptor [K04141]
* ADRB2 (100928854): beta-2 adrenergic receptor [K04142]
* ADRB3 (100935351): beta-3 adrenergic receptor [K04143]
* DRD1 (100928335): D(1A) dopamine receptor [K04144]
* DRD2 (100915321): D(2) dopamine receptor [K04145]
* DRD3 (100913402): D(3) dopamine receptor [K04146]
* DRD4 (116420079): D(4) dopamine receptor [K04147]
* DRD5 (100920062): D(1B) dopamine receptor [K05840]
* HRH1 (100927238): histamine H1 receptor [K04149]
* HRH2 (100933003): histamine H2 receptor [K04150]
* HRH3 (100922266): histamine H3 receptor [K04151]
* 100924868: histamine H3 receptor-like [K04151]
* HRH4 (100931902): histamine H4 receptor [K04152]
* HTR1E (100914839): 5-hydroxytryptamine receptor 1E [K04153]
* HTR1A (100922195): 5-hydroxytryptamine receptor 1A [K04153]
* HTR1D (100922896): 5-hydroxytryptamine receptor 1D isoform X1 [K04153]
* HTR1B (100923440): 5-hydroxytryptamine receptor 1B [K04153]
* HTR1F (100929316): 5-hydroxytryptamine receptor 1F [K04153]
* HTR2A (100916548): 5-hydroxytryptamine receptor 2A [K04157]
* HTR2C (100923468): 5-hydroxytryptamine receptor 2C [K04157]
* HTR2B (100925360): 5-hydroxytryptamine receptor 2B [K04157]
* HTR4 (100931189): 5-hydroxytryptamine receptor 4 [K04160]
* 100927922: 5-hydroxytryptamine receptor 5B [K04161]
* HTR5A (116419427): 5-hydroxytryptamine receptor 5A [K04161]
* HTR6 (105750230): 5-hydroxytryptamine receptor 6 [K04162]
* HTR7 (100923811): 5-hydroxytryptamine receptor 7 [K04163]
* 100929157: trace amine-associated receptor 9 [K05051]
* 100929415: trace amine-associated receptor 4-like [K05051]
* 100929669: trace amine-associated receptor 3 [K05051]
* TAAR1 (100929932): trace amine-associated receptor 1 [K05051]
* 100930712: trace amine-associated receptor 9-like [K05051]
* 100930974: trace amine-associated receptor 6-like [K05051]
* 100931504: LOW QUALITY PROTEIN: trace amine-associated receptor 9-like [K05051]
* 100932804: trace amine-associated receptor 6-like [K05051]
* TAAR5 (100933067): trace amine-associated receptor 5 [K05051]
* 100933328: trace amine-associated receptor 2 [K05051]
* 111720691: trace amine-associated receptor 7a-like [K05051]
* 116423563: trace amine-associated receptor 9-like [K05051]
* 116423590: trace amine-associated receptor 9-like [K05051]
* 116423592: trace amine-associated receptor 7a-like [K05051]
* 116423593: trace amine-associated receptor 6-like [K05051]
* 116423594: LOW QUALITY PROTEIN: trace amine-associated receptor 9-like [K05051]
* AGT (100932795): angiotensinogen isoform X2 [K09821]
* AGTR1 (100927259): type-1 angiotensin II receptor [K04166]
* AGTR2 (100921903): type-2 angiotensin II receptor [K04167]
* APELA (105750878): apelin receptor early endogenous ligand [K25355]
* APLNR (100928921): apelin receptor isoform X1 [K04174]
* NMB (105749387): neuromedin-B [K05223]
* GRP (100921665): gastrin-releasing peptide [K05224]
* NMBR (100923519): neuromedin-B receptor [K04168]
* GRPR (100914557): gastrin-releasing peptide receptor [K04169]
* BRS3 (100919024): bombesin receptor subtype-3 [K04170]
* KNG1 (100931404): kininogen-1 isoform X1 [K03898]
* BDKRB1 (100917896): B1 bradykinin receptor [K03915]
* BDKRB2 (100918161): B2 bradykinin receptor [K03916]
* C3 (100934148): complement C3 [K03990]
* C3AR1 (100929675): C3a anaphylatoxin chemotactic receptor [K04009]
* C5 (100928673): complement C5 [K03994]
* C5AR1 (100918726): C5a anaphylatoxin chemotactic receptor 1 [K04010]
* 105750200: formyl peptide receptor-related sequence 4-like [K04010]
* VGF (100922652): neurosecretory protein VGF [K25695]
* 100915075: N-formyl peptide receptor 2-like [K04173]
* 100932487: N-formyl peptide receptor 2-like [K04173]
* 111720241: N-formyl peptide receptor 2 [K04173]
* CCK (100925983): cholecystokinin [K05226]
* CCKAR (100930299): cholecystokinin receptor type A [K04194]
* CCKBR (100916108): gastrin/cholecystokinin type B receptor [K04195]
* EDN1 (100918955): endothelin-1 [K16366]
* EDN2 (100933911): endothelin-2 [K16367]
* EDN3 (100929370): endothelin-3 [K05227]
* EDNRA (100918230): endothelin-1 receptor [K04197]
* EDNRB (100931399): endothelin receptor type B [K04198]
* GAL (100930733): galanin peptides [K05244]
* SPX (105750687): spexin isoform X2 [K25694]
* GALR1 (100926119): galanin receptor type 1 [K04230]
* GALR2 (100916561): galanin receptor type 2 [K04231]
* GHRL (100925855): appetite-regulating hormone [K05254]
* GHSR (100927855): growth hormone secretagogue receptor type 1 [K04284]
* KISS1 (116419091): metastasis-suppressor KiSS-1 [K23140]
* KISS1R (100931987): kiSS-1 receptor [K08374]
* POMC (100925922): pro-opiomelanocortin [K05228]
* MC1R (100921396): melanocyte-stimulating hormone receptor [K04199]
* MC2R (100915134): adrenocorticotropic hormone receptor [K04200]
* MC3R (100915552): melanocortin receptor 3 [K04201]
* MC4R (100921147): melanocortin receptor 4 [K04202]
* MC5R (100914880): melanocortin receptor 5 [K04203]
* MLN (100919072): promotilin [K05265]
* MLNR (100935125): motilin receptor [K05266]
* NMU (116419790): neuromedin-U [K05249]
* NMUR2 (105750839): neuromedin-U receptor 2 [K05053]
* NPFF (100913442): pro-FMRFamide-related neuropeptide FF [K05247]
* NPFFR2 (100934807): neuropeptide FF receptor 2 [K08375]
* NPS (111718577): neuropeptide S [K25691]
* NPSR1 (100918868): neuropeptide S receptor isoform X1 [K08376]
* NPY (100925985): pro-neuropeptide Y [K05232]
* PYY (100929153): peptide YY [K05233]
* PPY (111720960): pancreatic prohormone [K05234]
* NPY1R (100922666): neuropeptide Y receptor type 1 [K04204]
* NPY2R (100929172): neuropeptide Y receptor type 2 [K04205]
* NPY4R2 (100913361): neuropeptide Y receptor type 4-2 [K04206]
* NPY5R (105750880): neuropeptide Y receptor type 5 isoform X1 [K04207]
* GPR83 (100919407): probable G-protein coupled receptor 83 [K04210]
* 100934740: probable G-protein coupled receptor 83 [K04210]
* NPBWR1 (100934237): neuropeptides B/W receptor type 1 [K05268]
* NPBWR2 (100934227): neuropeptides B/W receptor type 2 [K08377]
* NTS (100931679): neurotensin/neuromedin N isoform X2 [K05235]
* NTSR1 (100921214): neurotensin receptor type 1 [K04211]
* PENK (100927392): proenkephalin-A [K18832]
* PDYN (100914424): proenkephalin-B [K15840]
* PNOC (100923738): prepronociceptin [K25696]
* OPRD1 (100916457): delta-type opioid receptor [K04213]
* OPRK1 (100933460): kappa-type opioid receptor [K04214]
* OPRM1 (100916821): mu-type opioid receptor [K04215]
* OPRL1 (100924351): nociceptin receptor [K04216]
* OGFRL1 (100918036): opioid growth factor receptor-like protein 1 isoform X1 [K27951]
* OGFR (100920688): opioid growth factor receptor isoform X1 [K27951]
* QRFPR (100914147): pyroglutamylated RF-amide peptide receptor [K08378]
* HCRTR2 (100931148): orexin receptor type 2 isoform X1 [K04239]
* OXT (100935082): LOW QUALITY PROTEIN: oxytocin-neurophysin 1 [K05243]
* OXTR (100928438): oxytocin receptor [K04229]
* SST (100927677): somatostatin [K05237]
* 116422853: cortistatin-like [K05238]
* SSTR1 (100931277): somatostatin receptor type 1 [K04217]
* SSTR2 (100925617): somatostatin receptor type 2 [K04218]
* SSTR3 (100913536): somatostatin receptor type 3 [K04219]
* SSTR4 (100914425): somatostatin receptor type 4 [K04220]
* SSTR5 (100933805): somatostatin receptor type 5 isoform X1 [K04221]
* TAC1 (100934459): protachykinin-1 isoform X1 [K05239]
* TAC4 (111720530): tachykinin-4 [K05241]
* TACR1 (100932058): substance-P receptor [K04222]
* TAC3 (100930118): tachykinin-3 [K05240]
* TACR3 (100913896): neuromedin-K receptor [K04224]
* UTS2 (105749946): urotensin-2 isoform X1 [K05248]
* UTS2R (100923754): urotensin-2 receptor [K04241]
* AVPR1A (100915619): vasopressin V1a receptor [K04226]
* AVPR1B (100916913): vasopressin V1b receptor isoform X2 [K04227]
* AVPR2 (100922593): vasopressin V2 receptor isoform X1 [K04228]
* F2 (100915186): prothrombin [K01313; EC 3.4.21.5]
* GZMA (100932934): granzyme A [K01352; EC 3.4.21.78]
* PLG (100928828): plasminogen [K01315; EC 3.4.21.7]
* 100913350: anionic trypsin-like [K01312; EC 3.4.21.4]
* 100916403: trypsin-like [K01312; EC 3.4.21.4]
* 100928222: anionic trypsin-like [K01312; EC 3.4.21.4]
* 100929943: cationic trypsin-3-like [K01312; EC 3.4.21.4]
* 100930202: trypsin-like [K01312; EC 3.4.21.4]
* 100935321: trypsin-like [K01312; EC 3.4.21.4]
* F2R (100934757): proteinase-activated receptor 1 [K03914]
* F2RL1 (100934491): proteinase-activated receptor 2 [K04234]
* F2RL2 (105749682): proteinase-activated receptor 3 [K04235]
* F2RL3 (100915832): proteinase-activated receptor 4 [K04236]
* PRLH (111720833): prolactin-releasing peptide [K05269]
* PRLHR (100918414): prolactin-releasing peptide receptor [K04314]
* PMCH (100918560): pro-MCH [K05229]
* MCHR1 (100927881): melanin-concentrating hormone receptor 1 [K04320]
* MCHR2 (100929334): melanin-concentrating hormone receptor 2 [K05054]
* FSHB (100913282): follitropin subunit beta [K05250]
* CGA (100915093): LOW QUALITY PROTEIN: glycoprotein hormones alpha chain [K08522]
* FSHR (100918339): follicle-stimulating hormone receptor [K04247]
* LHB (100925701): lutropin subunit beta [K08521]
* LHCGR (100918852): lutropin-choriogonadotropic hormone receptor isoform X1 [K04248]
* TSHB (100927019): thyrotropin subunit beta [K05251]
* GPHA2 (116419976): glycoprotein hormone alpha-2 [K25483]
* GPHB5 (100914604): glycoprotein hormone beta-5 [K25484]
* TSHR (100918071): thyrotropin receptor [K04249]
* PTGDR (100919298): prostaglandin D2 receptor [K04332]
* PTGER1 (100921047): prostaglandin E2 receptor EP1 subtype [K04258]
* PTGER3 (116423723): prostaglandin E2 receptor EP3 subtype isoform X1 [K04260]
* PTGER4 (100931285): prostaglandin E2 receptor EP4 subtype [K04261]
* PTGFR (100928989): prostaglandin F2-alpha receptor [K04262]
* PTGIR (111720189): prostacyclin receptor [K04263]
* TBXA2R (100918784): thromboxane A2 receptor [K04264]
* ADORA1 (100921347): adenosine receptor A1 isoform X1 [K04265]
* ADORA2A (116420902): adenosine receptor A2a [K04266]
* ADORA2B (100913531): adenosine receptor A2b [K04267]
* ADORA3 (100916824): adenosine receptor A3 isoform X1 [K04268]
* P2RY2 (100918730): P2Y purinoceptor 2 [K04269]
* P2RY1 (100918117): P2Y purinoceptor 1 [K04270]
* P2RY4 (100933263): P2Y purinoceptor 4 [K04271]
* P2RY6 (100924647): P2Y purinoceptor 6 isoform X2 [K04272]
* LPAR6 (105749898): lysophosphatidic acid receptor 6 [K04273]
* 100914338: putative P2Y purinoceptor 10 [K04274]
* 100933185: putative P2Y purinoceptor 10 [K04274]
* P2RY14 (100914640): P2Y purinoceptor 14 [K04299]
* P2RY8 (100932355): P2Y purinoceptor 8 [K08386]
* P2RY11 (116420745): P2Y purinoceptor 11 [K08387]
* P2RY13 (105750049): P2Y purinoceptor 13 [K08388]
* GPR35 (100920911): G-protein coupled receptor 35 [K04276]
* 100921175: G-protein coupled receptor 35-like [K04276]
* 100921444: G-protein coupled receptor 35 [K04276]
* CNR1 (100918903): cannabinoid receptor 1 [K04277]
* CNR2 (100919239): LOW QUALITY PROTEIN: cannabinoid receptor 2 [K04278]
* PTAFR (100914118): platelet-activating factor receptor [K04279]
* GNRH1 (100915474): progonadoliberin-1 [K05252]
* GNRH2 (100916503): progonadoliberin-2 [K05252]
* GNRHR (100916844): gonadotropin-releasing hormone receptor isoform X1 [K04280]
* GNRHR2 (100925975): gonadotropin-releasing hormone II receptor [K04280]
* TRH (100916883): thyrotropin releasing hormone [K05253]
* 100913207: thyrotropin-releasing hormone receptor-like [K04282]
* TRHR (100916623): thyrotropin-releasing hormone receptor [K04282]
* 100931976: thyrotropin-releasing hormone receptor-like [K04282]
* GPR50 (100913368): melatonin-related receptor isoform X1 [K04285]
* MTNR1A (100919454): melatonin receptor type 1A [K04285]
* MTNR1B (100927155): LOW QUALITY PROTEIN: melatonin receptor type 1B [K04286]
* LPAR1 (100928953): lysophosphatidic acid receptor 1 isoform X1 [K04289]
* 100932534: lysophosphatidic acid receptor 1-A-like [K04289]
* LPAR2 (100915220): lysophosphatidic acid receptor 2 [K04291]
* LPAR3 (100915601): lysophosphatidic acid receptor 3 [K04294]
* LPAR4 (100914083): lysophosphatidic acid receptor 4 [K04275]
* S1PR1 (100915256): sphingosine 1-phosphate receptor 1 [K04288]
* S1PR2 (100934061): sphingosine 1-phosphate receptor 2 isoform X1 [K04292]
* S1PR3 (100915056): sphingosine 1-phosphate receptor 3 [K04290]
* S1PR4 (100920701): sphingosine 1-phosphate receptor 4 [K04293]
* S1PR5 (100931726): sphingosine 1-phosphate receptor 5 [K04295]
* LTB4R (100919980): leukotriene B4 receptor 1 [K04296]
* LTB4R2 (100919719): leukotriene B4 receptor 2 [K04297]
* MAS1 (100929847): proto-oncogene Mas [K04303]
* 100929042: prorelaxin H2-like [K21998]
* RLN3 (105749411): relaxin-3 isoform X2 [K22000]
* INSL3 (100919844): insulin-like 3 [K21999]
* INSL5 (100913600): insulin-like peptide INSL5 [K22001]
* RXFP1 (100926592): relaxin receptor 1 [K04306]
* RXFP2 (100914372): relaxin receptor 2 [K04307]
* 100931707: LOW QUALITY PROTEIN: relaxin receptor 1-like [K04307]
* RXFP3 (100918858): relaxin-3 receptor 1 [K08397]
* 116421973: relaxin-3 receptor 1-like [K08397]
* CYSLTR1 (100913557): cysteinyl leukotriene receptor 1 [K04322]
* CYSLTR2 (100913672): cysteinyl leukotriene receptor 2 [K04323]
* CALCB (100931953): calcitonin gene-related peptide 2 isoform X1 [K12332]
* ADM (100917278): ADM [K12333]
* ADM2 (111721245): protein ADM2 [K25343]
* IAPP (100922489): islet amyloid polypeptide [K08039]
* CALCR (105749785): LOW QUALITY PROTEIN: calcitonin receptor [K04576]
* CALCRL (100929560): calcitonin gene-related peptide type 1 receptor [K04577]
* CRH (100915564): corticoliberin [K05256]
* 111718575: corticoliberin-like [K05256]
* UCN (100930878): urocortin isoform X2 [K23142]
* UCN3 (100926851): urocortin-3 [K05257]
* CRHR1 (100919690): corticotropin-releasing factor receptor 1 [K04578]
* 100932343: corticotropin-releasing factor receptor 2 [K04579]
* GIP (105750388): gastric inhibitory polypeptide [K05258]
* GIPR (100930342): gastric inhibitory polypeptide receptor [K04580]
* GCG (100934688): glucagon isoform X1 [K05259]
* GCGR (100926232): glucagon receptor isoform X1 [K04583]
* GLP1R (100934009): glucagon-like peptide 1 receptor [K04581]
* GLP2R (100918394): glucagon-like peptide 2 receptor [K04582]
* GHRH (111721693): somatoliberin [K05260]
* PTH (100924251): LOW QUALITY PROTEIN: parathyroid hormone [K05261]
* PTH2 (116422690): tuberoinfundibular peptide of 39 residues [K23143]
* PTH1R (100932430): parathyroid hormone/parathyroid hormone-related peptide receptor [K04585]
* PTH2R (100914819): parathyroid hormone 2 receptor [K04586]
* ADCYAP1 (100917392): pituitary adenylate cyclase-activating polypeptide isoform X2 [K05262]
* ADCYAP1R1 (105749702): pituitary adenylate cyclase-activating polypeptide type I receptor isoform X1 [K04587]
* SCTR (100926379): secretin receptor [K04588]
* VIP (105750494): VIP peptides [K05264]
* VIPR1 (100928616): vasoactive intestinal polypeptide receptor 1 [K04589]
* VIPR2 (100927879): vasoactive intestinal polypeptide receptor 2 [K04590]
* GRM1 (100919608): metabotropic glutamate receptor 1 isoform X1 [K04603]
* GRM2 (100914275): metabotropic glutamate receptor 2 [K04605]
* GRM3 (100929851): metabotropic glutamate receptor 3 [K04606]
* GRM4 (100919335): metabotropic glutamate receptor 4 isoform X1 [K04607]
* GRM5 (100913241): metabotropic glutamate receptor 5 isoform X1 [K04604]
* GRM6 (100922771): metabotropic glutamate receptor 6 [K04608]
* GRM7 (100921583): metabotropic glutamate receptor 7 isoform X1 [K04609]
* GRM8 (100927951): metabotropic glutamate receptor 8 [K04610]
* GABBR1 (100914912): gamma-aminobutyric acid type B receptor subunit 1 isoform X1 [K04615]
* GABBR2 (100915569): gamma-aminobutyric acid type B receptor subunit 2 [K04615]
* GPR156 (100920970): probable G-protein coupled receptor 156 isoform X1 [K04617]
* PAQR6 (100935306): membrane progestin receptor delta [K26169]
* PAQR9 (116422215): membrane progestin receptor epsilon [K26170]
* GRIN1 (100922600): glutamate receptor ionotropic, NMDA 1 isoform X3 [K05208]
* GRIN2A (100920008): glutamate receptor ionotropic, NMDA 2A isoform X1 [K05209]
* GRIN2B (100926323): glutamate receptor ionotropic, NMDA 2B [K05210]
* GRIN2C (100922827): glutamate receptor ionotropic, NMDA 2C isoform X1 [K05211]
* GRIN2D (111720153): LOW QUALITY PROTEIN: glutamate receptor ionotropic, NMDA 2D [K05212]
* GRIN3A (100923411): glutamate receptor ionotropic, NMDA 3A [K05213]
* GRIN3B (100931204): glutamate receptor ionotropic, NMDA 3B isoform X1 [K05214]
* GABRA1 (100913827): gamma-aminobutyric acid receptor subunit alpha-1 [K05175]
* GABRA5 (100916198): gamma-aminobutyric acid receptor subunit alpha-5 [K05175]
* GABRA6 (100930316): gamma-aminobutyric acid receptor subunit alpha-6 isoform X1 [K05175]
* GABRA4 (100933507): gamma-aminobutyric acid receptor subunit alpha-4 [K05175]
* GABRA2 (100934902): gamma-aminobutyric acid receptor subunit alpha-2 [K05175]
* GABRA3 (100934914): gamma-aminobutyric acid receptor subunit alpha-3 [K05175]
* GABRB2 (100913374): gamma-aminobutyric acid receptor subunit beta-2 isoform X1 [K05181]
* GABRB3 (100915677): gamma-aminobutyric acid receptor subunit beta-3 [K05181]
* GABRB1 (100933247): gamma-aminobutyric acid receptor subunit beta-1 [K05181]
* GABRD (100928553): gamma-aminobutyric acid receptor subunit delta [K05184]
* GABRE (100914417): gamma-aminobutyric acid receptor subunit epsilon isoform X2 [K05185]
* GABRG2 (100914089): gamma-aminobutyric acid receptor subunit gamma-2 isoform X1 [K05186]
* 100915681: gamma-aminobutyric acid receptor subunit gamma-3 isoform X1 [K05186]
* GABRG1 (100935161): gamma-aminobutyric acid receptor subunit gamma-1 [K05186]
* GABRP (100935187): gamma-aminobutyric acid receptor subunit pi [K05189]
* GABRR3 (100914296): gamma-aminobutyric acid receptor subunit rho-3 isoform X1 [K05190]
* GABRR1 (100919428): gamma-aminobutyric acid receptor subunit rho-1 [K05190]
* GABRR2 (100919865): gamma-aminobutyric acid receptor subunit rho-2 isoform X2 [K05190]
* GABRQ (100914677): gamma-aminobutyric acid receptor subunit theta isoform X1 [K05192]
* 100917744: secreted Ly-6/uPAR-related protein 1 [K23681]
* LYPD6 (100922035): ly6/PLAUR domain-containing protein 6 [K25367]
* LYPD6B (100921772): ly6/PLAUR domain-containing protein 6B [K25368]
* 100914882: ly-6/neurotoxin-like protein 1 [K25369]
* 100923418: prostate and testis expressed protein 2 isoform X1 [K25370]
* PATE2 (105749884): prostate and testis expressed protein 2 [K25370]
* CHRNA1 (100913935): acetylcholine receptor subunit alpha [K04803]
* CHRNA2 (100924087): neuronal acetylcholine receptor subunit alpha-2 [K04804]
* CHRNA3 (100921280): neuronal acetylcholine receptor subunit alpha-3 [K04805]
* CHRNA4 (100916688): neuronal acetylcholine receptor subunit alpha-4 [K04806]
* CHRNA5 (100924779): neuronal acetylcholine receptor subunit alpha-5 [K04807]
* CHRNA6 (100929700): neuronal acetylcholine receptor subunit alpha-6 [K04808]
* CHRNA7 (100930913): neuronal acetylcholine receptor subunit alpha-7 [K04809]
* CHRNA9 (100916057): neuronal acetylcholine receptor subunit alpha-9 [K04810]
* CHRNA10 (100934601): neuronal acetylcholine receptor subunit alpha-10 [K04811]
* CHRNB1 (105750420): acetylcholine receptor subunit beta [K04812]
* CHRNB2 (105750447): neuronal acetylcholine receptor subunit beta-2 [K04813]
* CHRNB3 (100929447): neuronal acetylcholine receptor subunit beta-3 [K04814]
* CHRNB4 (100920846): neuronal acetylcholine receptor subunit beta-4 [K04815]
* CHRND (116423489): acetylcholine receptor subunit delta [K04816]
* CHRNE (100914838): acetylcholine receptor subunit epsilon [K04817]
* CHRNG (100928728): acetylcholine receptor subunit gamma [K04818]
* P2RX2 (100930241): P2X purinoceptor 2 isoform X1 [K05216]
* P2RX3 (100929173): P2X purinoceptor 3 [K05217]
* P2RX4 (100923139): P2X purinoceptor 4 isoform X1 [K05218]
* P2RX5 (100923604): P2X purinoceptor 5 isoform X1 [K05219]
* P2RX7 (100922617): P2X purinoceptor 7 isoform X1 [K05220]
* 100922880: P2X purinoceptor 7 [K05220]
* P2RX6 (105749675): P2X purinoceptor 6 [K05221]
* GRIA1 (100924175): glutamate receptor 1 isoform X1 [K05197]
* GRIA2 (100927884): glutamate receptor 2 isoform X1 [K05198]
* GRIA3 (100925736): glutamate receptor 3 isoform X2 [K05199]
* GRIA4 (100929056): glutamate receptor 4 isoform X5 [K05200]
* GRIK1 (100924637): glutamate receptor ionotropic, kainate 1 isoform X2 [K05201]
* GRIK2 (100932371): glutamate receptor ionotropic, kainate 2 isoform X1 [K05202]
* GRIK3 (100933823): glutamate receptor ionotropic, kainate 3 isoform X1 [K05203]
* GRIK4 (100913589): glutamate receptor ionotropic, kainate 4 isoform X1 [K05204]
* GRIK5 (100922379): glutamate receptor ionotropic, kainate 5 isoform X1 [K05205]
* GRID1 (100930645): glutamate receptor ionotropic, delta-1 isoform X1 [K05206]
* GRID2 (100925044): glutamate receptor ionotropic, delta-2 isoform X1 [K05207]
* GLRA1 (100923382): glycine receptor subunit alpha-1 isoform X1 [K05193]
* GLRA2 (100918886): glycine receptor subunit alpha-2 isoform X1 [K05194]
* GLRA3 (100931781): glycine receptor subunit alpha-3 isoform X1 [K05195]
* GLRB (100927629): glycine receptor subunit beta [K05196]
* TRPV1 (100926488): transient receptor potential cation channel subfamily V member 1 isoform X1 [K05222]
* TSPO (100913440): translocator protein [K05770]
* TSPO2 (100935312): translocator protein 2 [K05770, K28974]
* NR3C1 (100930738): glucocorticoid receptor isoform X1 [K05771]
* 100922992: somatotropin [K05438]
* GHR (100927655): growth hormone receptor isoform X1 [K05080]
* THRA (100913683): thyroid hormone receptor alpha isoform X1 [K05547]
* THRB (100928574): thyroid hormone receptor beta isoform X2 [K08362]
* LEP (100930199): leptin [K05424]
* LEPR (100914129): leptin receptor isoform X2 [K05062]
* PRL (100932842): prolactin [K05439]
* PRLR (100915999): prolactin receptor [K05081]
* PGRMC1 (100934386): membrane-associated progesterone receptor component 1 [K17278]
* PGRMC2 (116420129): membrane-associated progesterone receptor component 2 [K17278]
* TMEM97 (100924411): sigma intracellular receptor 2 [K26171]

## Compounds on the reference map, across all species
ATP; ADP; UDP; L-Glutamate; Glycine; L-Aspartate; UTP; beta-Alanine; Adenosine; Taurine; 4-Aminobutanoate; Histamine; Tryptamine; Progesterone; Tyramine; L-Cysteate; L-Noradrenaline; Prostaglandin E2; Prostaglandin F2alpha; 1-Acyl-sn-glycerol 3-phosphate; Prostaglandin D2; Cortisol; Serotonin; L-Adrenaline; Sphinganine 1-phosphate; Prostaglandin I2; Morphine; Melatonin; Thyroxine; Acetylcholine; Leukotriene B4; Leukotriene C4; Thromboxane A2; Triiodothyronine; Dopamine; Octopamine; 2-Acetyl-1-alkyl-sn-glycero-3-phosphocholine; Porphyrin; Leukotriene D4; Leukotriene E4; Sphingosine 1-phosphate; Lipoxin A4; Calcitonin; Anandamide; N-Acetylaspartylglutamate; N-Arachidonyldopamine; N-Oleoyldopamine; 2-Arachidonoylglycerol; Endomorphin-1; Endomorphin-2; Bombesin; L-Homocysteic acid; Palmitoylethanolamide

Name of this pathway: Neuroactive ligand-receptor interaction - Sarcophilus harrisii (Tasmanian devil)
KEGG pathway shr04080
Class: Environmental Information Processing > Signaling molecules and interaction
